Organism: Populus trichocarpa
Source: PoplarCyc Gramene table (computationally predicted pathway/genome database)

Reaction steps:
1. ammonium + L-glutamate + ATP => H+ + L-glutamine + ADP + phosphate (EC 6.3.1.2)
   enzyme: glutamate-ammonia ligase, encoded by GDPS-48125, GDPS-50960, GDPS-45815, GDPS-46334, GDPS-45689, GDPS-53904, GDPS-52073, GDPS-47860, GDPS-52074, GDPS-52072, GDPS-49161, GDPS-45498, GDPS-47696, GDPS-48672, GDPS-47051, GDPS-49374, GDPS-52246, GDPS-53289
2. L-glutamine + 2-oxoglutarate + NADH + H+ => 2 L-glutamate + NAD+ (EC 1.4.1.14)
   enzyme: glutamate synthase (NADH), encoded by GDPS-46004, GDPS-46003, GDPS-48416

Genes (21): GDPS-48125, GDPS-50960, GDPS-45815, GDPS-46334, GDPS-45689, GDPS-53904, GDPS-52073, GDPS-47860, GDPS-52074, GDPS-52072, GDPS-49161, GDPS-45498, GDPS-47696, GDPS-48672, GDPS-47051, GDPS-49374, GDPS-52246, GDPS-53289, GDPS-46004, GDPS-46003, GDPS-48416

Pathway name: ammonia assimilation cycle I

Identifier: PWY-6963
Synonyms: GS/GOGAT pathway
Pathway class: Ammonia Assimilation
Sub-pathways: glutamine biosynthesis I; glutamate biosynthesis IV
Evidence in the reference record: computational

Summary (from the reference record of this pathway):
The primary nitrogen assimilation routes in photosynthetic eukaryotes and prokaryotes are nitrogen fixation, nitrate assimilation, and ammonia assimilation. Ammonia is liberated by photorespiration, protein and amino acid metabolism, and the breakdown of nitrogen transport compounds. The rate of ammonia generation during photorespiration is about 10 times the rate of nitrate assimilation. The ammonia released from photorespiration is immediately re-assimilated via the ammonia assimilation cycle. The net result of this cycle is the conversion of one molecule of ammonia to one molecule of glutamate at the expense of one ATP molecule. The pathway includes two steps catalyzed by glutamine synthetase (GS) and glutamate synthase (also known as glutamine oxoglutarate aminotansferase or GOGAT), and thus is often referred to as the GS/GOGAT pathway. Two types of GOGAT are known in photosynthetic organisms - NADH-dependent, and ferredoxin-dependent. NADH-GOGAT is found in the nucleus of vascular plants, fungi, and diatoms. The ferredoxin-dependent enzyme is only found in Cyanobacteria and photosynthetic eukaryotes (see ammonia assimilation cycle II). An NADPH-dependent version of GOGAT is found in non-photosynthetic bacteria and archaea (see ammonia assimilation cycle III).
